D-tagatose 6-phosphate degradation in Ileibacterium valens

Class: Carbohydrate metabolism. Proteins placed by automatic annotation (unreviewed entries).

Sub-pathway: D-glyceraldehyde 3-phosphate and glycerone phosphate from D-tagatose 6-phosphate
Step 1 of 2: tagatose-6-phosphate kinase (EC 2.7.1.144). Genes: BO222_06110 (A0A1U7NG97)
  D-tagatofuranose 6-phosphate + ATP = D-tagatofuranose 1,6-bisphosphate + ADP + H(+) [RHEA:12420]
